EMBL GEMs Propionivibrio dicarboxylicus DSM 5885: PHAs Metabolism
Organism: Propionivibrio dicarboxylicus DSM 5885
10 reactions and 1 gene.
The model file names no subsystems; reactions are grouped by the subsystem or pathway that their identifiers have in BiGG, VMH, KEGG or MetaCyc, so a group may be only a fragment of its pathway.

- (R)-3-Hydroxydecanoyl-[acyl-carrier protein] + CoA ⇌ Acyl carrier protein + (R)-Hydroxydecanoyl-CoA in the cytosol. 3 Hydroxyacyl ACPCoA Transacylase, no gene assigned.
- (R)-3-Hydroxydodecanoyl-[acyl-carrier protein] + CoA ⇌ Acyl carrier protein + (R)-3-Hydroxydodecanoyl-CoA in the cytosol. 3 Hydroxyacyl ACPCoA Transacylase, no gene assigned.
- (R)-3-Hydroxytetradecanoyl-[acyl-carrier protein] + CoA ⇌ Acyl carrier protein + (R)-3-hydroxytetradecanoyl-coa in the cytosol. 3 Hydroxyacyl ACPCoA Transacylase, no gene assigned.
- (R)-3-Hydroxyhexanoyl-[acyl-carrier protein] + CoA ⇌ Acyl carrier protein + (R)-Hydroxyhexanoyl-CoA in the cytosol. 3 Hydroxyacyl ACPCoA Transacylase, no gene assigned.
- (R)-3-Hydroxyoctanoyl-[acyl-carrier protein] + CoA ⇌ Acyl carrier protein + (R)-Hydroxyoctanoyl-CoA in the cytosol. 3 Hydroxyacyl ACPCoA Transacylase, no gene assigned.
- 3-Oxooctanoyl-CoA + H+ + NADPH ⇌ NADP+ + (R)-Hydroxyoctanoyl-CoA in the cytosol. 3R  3 Hydroxyacyl CoANADP oxidoreductase (EC 1.1.1.36), encoded by WP_091936815.1.
- 3-Oxohexanoyl-CoA + H+ + NADPH ⇌ NADP+ + (R)-Hydroxyhexanoyl-CoA in the cytosol. 3R  3 Hydroxyacyl CoANADP oxidoreductase (EC 1.1.1.36), encoded by WP_091936815.1.
- 3-Oxotetradecanoyl-CoA + H+ + NADPH ⇌ NADP+ + (R)-3-hydroxytetradecanoyl-coa in the cytosol. 3R  3 Hydroxyacyl CoANADP oxidoreductase (EC 1.1.1.36), encoded by WP_091936815.1.
- 3-Oxododecanoyl-CoA + H+ + NADPH ⇌ NADP+ + (R)-3-Hydroxydodecanoyl-CoA in the cytosol. R  Hydroxyacyl CoANADP oxidoreductase, encoded by WP_091936815.1.
- 3-Oxodecanoyl-CoA + H+ + NADPH ⇌ NADP+ + (R)-Hydroxydecanoyl-CoA in the cytosol. 3R  3 Hydroxyacyl CoANADP oxidoreductase (EC 1.1.1.36), encoded by WP_091936815.1.